# ABC transporters - Cardiocondyla obscurior
KEGG pathway cobs02010
Organism: Cardiocondyla obscurior (Eukaryotes > Animals > Insects > Hymenoptera)
Genes are placed on KEGG's reference pathway by orthology. The organism may not use every step.
Only part of this genome's gene assignments is listed here.
Class: Environmental Information Processing > Membrane transport

The ATP-binding cassette (ABC) transporters form one of the largest known protein families, and are widespread in bacteria, archaea, and eukaryotes. They couple ATP hydrolysis to active transport of a wide variety of substrates such as ions, sugars, lipids, sterols, peptides, proteins, and drugs. The structure of a prokaryotic ABC transporter usually consists of three components; typically two integral membrane proteins each having six transmembrane segments, two peripheral proteins that bind and hydrolyze ATP, and a periplasmic (or lipoprotein) substrate-binding protein. Many of the genes for the three components form operons as in fact observed in many bacterial and archaeal genomes. On the other hand, in a typical eukaryotic ABC transporter, the membrane spanning protein and the ATP-binding protein are fused, forming a multi-domain protein with the membrane-spanning domain (MSD) and the nucleotide-binding domain (NBD).

Genes:
* Sur (139103920): ATP-binding cassette subfamily C (CFTR/MRP) member 9 [K05033]
* 139111437: ATP-binding cassette, subfamily A (ABC1), member 3 [K05643]
* Ldd (139107781): ATP binding cassette, subfamily A (ABC1), member 13 [K05647]
* 139102812: ATP-binding cassette, subfamily A (ABC1), member 5 [K05648]
* 139103930: ATP-binding cassette, subfamily B (MDR/TAP), member 8 [K05655]
* 139109978: ATP-binding cassette, subfamily B (MDR/TAP), member 10 [K05657]
* Mdr49 (139107784): ATP-binding cassette, subfamily B (MDR/TAP), member 1 [K05658; EC 7.6.2.2]
* Hmt-1 (139110680): ATP-binding cassette, subfamily B (MDR/TAP), member 6 [K05661]
* Abcb7 (139110486): ATP-binding cassette, subfamily B (MDR/TAP), member 7 [K05662]
* Mrp (139110300): ATP-binding cassette, subfamily C (CFTR/MRP), member 1 [K05665; EC 7.6.2.3]
* 139101545: ATP-binding cassette, subfamily C (CFTR/MRP), member 5 [K05668]
* 139109965: ATP-binding cassette sub-family C member 4-like [K05673]
* 139109967: probable multidrug resistance-associated protein lethal(2)03659 isoform X1 [K05673]
* 139106049: ATP-binding cassette, subfamily C (CFTR/MRP), member 10 [K05674]
* Abcd (139105272): ATP-binding cassette, subfamily D (ALD), member 2 [K05676; EC 7.6.2.4]
* Pmp70 (139104751): ATP-binding cassette, subfamily D (ALD), member 3 [K05677; EC 7.6.2.4]
* 139110745: ATP-binding cassette sub-family G member 4 [K05680]
* E23 (139101818): ATP-binding cassette, subfamily G (WHITE), member 2 [K05681]
* 139108589: ATP-binding cassette, subfamily G (WHITE), member 5 (sterolin 1) [K05683]
* 139108585: ATP-binding cassette, subfamily G (WHITE), member 8 (sterolin 2) [K05684]
